L-arginine biosynthesis in Bacillus manliponensis

Class: Amino-acid biosynthesis. Proteins placed by automatic annotation (unreviewed entries).

Sub-pathway: N(2)-acetyl-L-ornithine from L-glutamate
Step 1 of 4: amino-acid N-acetyltransferase (EC 2.3.1.1); glutamate N-acetyltransferase (EC 2.3.1.35). Genes: argJ (BAMA_10020, A0A073K3S4)
  L-glutamate + acetyl-CoA = N-acetyl-L-glutamate + CoA + H(+) [RHEA:24292]
  N(2)-acetyl-L-ornithine + L-glutamate = N-acetyl-L-glutamate + L-ornithine [RHEA:15349]
Step 2 of 4: acetylglutamate kinase (EC 2.7.2.8). Genes: argB (BAMA_10015, A0A073K3E7)
  N-acetyl-L-glutamate + ATP = N-acetyl-L-glutamyl 5-phosphate + ADP [RHEA:14629]
Step 3 of 4: N-acetyl-gamma-glutamyl-phosphate reductase (EC 1.2.1.38). Genes: argC (BAMA_10025, A0A073KFN6)
  N-acetyl-L-glutamate 5-semialdehyde + phosphate + NADP(+) = N-acetyl-L-glutamyl 5-phosphate + NADPH + H(+) [RHEA:21588]
Step 4 of 4: acetylornithine transaminase (EC 2.6.1.11). Genes: argD (BAMA_10010, A0A073K3P6)
  N(2)-acetyl-L-ornithine + 2-oxoglutarate = N-acetyl-L-glutamate 5-semialdehyde + L-glutamate [RHEA:18049]

Sub-pathway: carbamoyl phosphate from bicarbonate
Step 1 of 1: carbamoyl-phosphate synthase (glutamine-hydrolyzing) (EC 6.3.5.5). Genes: carA (BAMA_08800, A0A073K357)
  hydrogencarbonate + L-glutamine + 2 ATP + H2O = carbamoyl phosphate + L-glutamate + 2 ADP + phosphate + 2 H(+) [RHEA:18633]
  L-glutamine + H2O = L-glutamate + NH4(+) [RHEA:15889]
Step 1 of 1: carbamoyl-phosphate synthase (glutamine-hydrolyzing) (EC 6.3.5.5); carbamoyl-phosphate synthase (ammonia) (EC 6.3.4.16). Genes: carB (BAMA_08795, A0A073K2W2)
  hydrogencarbonate + L-glutamine + 2 ATP + H2O = carbamoyl phosphate + L-glutamate + 2 ADP + phosphate + 2 H(+) [RHEA:18633]
  hydrogencarbonate + NH4(+) + 2 ATP = carbamoyl phosphate + 2 ADP + phosphate + 2 H(+) [RHEA:18029]

Sub-pathway: L-arginine from L-ornithine and carbamoyl phosphate
Step 2 of 3: argininosuccinate synthase (EC 6.3.4.5). Genes: argG (BAMA_02230, A0A073K9I0)
  L-citrulline + L-aspartate + ATP = 2-(N(omega)-L-arginino)succinate + AMP + diphosphate + H(+) [RHEA:10932]
Step 3 of 3: argininosuccinate lyase (EC 4.3.2.1). Genes: argH (BAMA_02235, A0A073JV82)
  2-(N(omega)-L-arginino)succinate = fumarate + L-arginine [RHEA:24020]

Not placed at a step:
Other members. Genes: BAMA_03215 (A0A073JX18), argR (BAMA_10235, A0A073K3S5), BAMA_00640 (A0A073K3Z3)
